Organism: Urbifossiella limnaea ETA A1, genome GCF_007747215.1 (Planctomycetota); 7 of 8 orthologous groups of one pathway present.

- UbiE, Ubiquinone/menaquinone biosynthesis C-methylase UbiE/MenG (COG2226): ETAA1_RS00685 (WP_145233400.1, 234 aa), ETAA1_RS01890 (WP_145233820.1, 354 aa), ETAA1_RS05240 (WP_145234956.1, 264 aa), ETAA1_RS07185 (WP_145235659.1, 231 aa), ETAA1_RS07575 (WP_145235857.1, 286 aa), ETAA1_RS07900 (WP_145236017.1, 248 aa), ETAA1_RS08965 (WP_145236550.1, 228 aa), ETAA1_RS09720 (WP_145236937.1, 258 aa), ETAA1_RS12625 (WP_202920850.1, 278 aa), ETAA1_RS14510 (WP_145239517.1, 285 aa), ETAA1_RS14845 (WP_145239698.1, 359 aa), ETAA1_RS15035 (WP_145239799.1, 207 aa), ETAA1_RS15750 (WP_145240054.1, 273 aa), ETAA1_RS16350 (WP_145240256.1, 273 aa), ETAA1_RS18300 (WP_145240966.1, 285 aa), ETAA1_RS21890 (WP_202920320.1, 229 aa), ETAA1_RS24565 (WP_145243131.1, 233 aa), ETAA1_RS27065 (WP_145243756.1, 467 aa), ETAA1_RS28165 (WP_145243949.1, 272 aa), ETAA1_RS28285 (WP_202920478.1, 201 aa), ETAA1_RS28660 (WP_202920485.1, 160 aa), ETAA1_RS28780 (WP_202920490.1, 337 aa), ETAA1_RS28930 (WP_145244090.1, 419 aa), ETAA1_RS31115 (WP_145244482.1, 246 aa), ETAA1_RS32300 (WP_202920337.1, 212 aa), ETAA1_RS32470 (WP_202920463.1, 394 aa)
- CypX, Cytochrome P450 (COG2124; EC 1.14.14.46): ETAA1_RS10885 (WP_145237532.1, 455 aa)
  a C2-C8-saturated long-chain fatty acyl-[ACP] + 2 reduced [flavodoxin] + 3 O2 = 6-carboxyhexanoyl-[ACP] + a fatty aldehyde + 2 oxidized [flavodoxin] + 3 H2O + 3 H(+)
- BioF, 7-keto-8-aminopelargonate synthetase (COG0156; EC 2.3.1.47): ETAA1_RS15020 (WP_145239790.1, 372 aa), ETAA1_RS22410 (WP_145242459.1, 396 aa)
  6-carboxyhexanoyl-[ACP] + L-alanine + H(+) = (8S)-8-amino-7-oxononanoate + holo-[ACP] + CO2
- BioA, Adenosylmethionine-8-amino-7-oxononanoate aminotransferase (COG0161; EC 2.6.1.62): ETAA1_RS15025 (WP_202920911.1, 641 aa)
  (8S)-8-amino-7-oxononanoate + S-adenosyl-L-methionine = S-adenosyl-4-methylsulfanyl-2-oxobutanoate + (7R,8S)-7,8-diammoniononanoate
- BioD, Dethiobiotin synthetase (COG0132; EC 6.3.3.3): ETAA1_RS15025 (WP_202920911.1, 641 aa)
  (7R,8S)-7,8-diammoniononanoate + CO2 + ATP = (4R,5S)-dethiobiotin + ADP + phosphate + 3 H(+)
- BioB, Biotin synthase (COG0502; EC 2.8.1.6): ETAA1_RS15015 (WP_145239787.1, 317 aa)
  (4R,5S)-dethiobiotin + (sulfur carrier)-SH + 2 reduced [2Fe-2S]-[ferredoxin] + 2 S-adenosyl-L-methionine = (sulfur carrier)-H + biotin + 2 5'-deoxyadenosine + 2 L-methionine + 2 oxidized [2Fe-2S]-[ferredoxin]
- BirA2, Biotin-protein ligase (COG0340; EC 6.3.4.15): ETAA1_RS21540 (WP_202920314.1, 266 aa)
  biotin + L-lysyl-[protein] + ATP = N(6)-biotinyl-L-lysyl-[protein] + AMP + diphosphate + H(+)
Not found in this genome: BioW (COG1424)

Pathway or system: Biotin biosynthesis.
